Fructose and mannose metabolism in Sulfolobus acidocaldarius DSM 639
Subsystem of KBase model GCF_000012285.1, a genome-scale metabolic model of Sulfolobus acidocaldarius DSM 639. It holds 3 reactions and 3 genes.
The model file names no subsystems; reactions are grouped by the subsystem or pathway that their identifiers have in BiGG, VMH, KEGG or MetaCyc, so a group may be only a fragment of its pathway.

reaction | equation | compartment | EC | gene rule | PMID
D-Glucitol:NAD+ 2-oxidoreductase | NAD + Sorbitol <=> NADH + H+ + D-Fructose | cytosol | 1.1.1.124, 1.1.1.138, 1.1.1.14 | SACI_RS02005 | -
D-Mannose 6-phosphate 1,6-phosphomutase | D-mannose-6-phosphate <=> D-Mannose1-phosphate | cytosol | 5.4.2.8 | glmM [SACI_RS03860] and SACI_RS05715 | -
GTP:alpha-D-mannose-1-phosphate guanylyltransferase | GTP + D-Mannose1-phosphate <=> PPi + GDP-mannose | cytosol | 2.7.7.13 | SACI_RS05715 | -